Organism: Medicago truncatula
Source: PlantRegMap
Method: promoter scan with the factor's binding motif, no further support

Genes with the motif in their promoter (744):
Medtr3g016340, Medtr1g027580, Medtr0969s0020, Medtr7g461350, Medtr7g034265, Medtr2g090165, Medtr3g061900, Medtr1094s0010, Medtr4g021760, Medtr7g100020, Medtr1g087520, Medtr4g124470, Medtr6g053720, Medtr3g113260, Medtr3g093185, Medtr7g017160, Medtr3g069000, Medtr1g038900, Medtr7g089600, Medtr4g099380, Medtr1g094010, Medtr6g092533, Medtr4g120080, Medtr0009s0330, Medtr1g094065,
Medtr6g080910, Medtr2g025315, Medtr7g023590, Medtr4g064897, Medtr4g013250, Medtr3g107860, Medtr1g026240, Medtr7g078550, Medtr1g043840, Medtr7g017430, Medtr4g063620, Medtr1g106885, Medtr2g017550, Medtr8g078840, Medtr2g040160, Medtr3g058980, Medtr2g021870, Medtr0419s0020, Medtr1g043380, Medtr8g015290, Medtr8g071940, Medtr2g102020, Medtr8g093590, Medtr2g034580, Medtr7g104810,
Medtr5g043970, Medtr6g084710, Medtr1g067020, Medtr0052s0130, Medtr3g096940, Medtr8g063060, Medtr1g043730, Medtr6g057520, Medtr3g464660, Medtr7g062230, Medtr7g098860, Medtr3g080690, Medtr8g071810, Medtr1g023770, Medtr8g018735, Medtr4g109490, Medtr7g050860, Medtr2g020010, Medtr8g446750, Medtr1g085150, Medtr4g131740, Medtr1g022030, Medtr4g120880, Medtr5g081480, Medtr0054s0190,
Medtr3g011210, Medtr5g065510, Medtr6g015750, Medtr4g006390, Medtr1g086010, Medtr1g070515, Medtr7g074190, Medtr8g062750, Medtr1g069445, Medtr4g005500, Medtr4g031230, Medtr5g095980, Medtr1g051240, Medtr7g108650, Medtr1324s0010, Medtr2g038020, Medtr2g063720, Medtr1g029720, Medtr4g085660, Medtr7g034745, Medtr4g007580, Medtr4g128620, Medtr2g093060, Medtr8g098940, Medtr5g054680,
Medtr2g098830, Medtr7g009090, Medtr8g039570, Medtr1g015240, Medtr1g078190, Medtr4g077950, Medtr4g071230, Medtr1g026350, Medtr5g088490, Medtr1g086000, Medtr7g089470, Medtr7g111380, Medtr4g055630, Medtr0055s0110, Medtr3g116120, Medtr4g116170, Medtr7g010870, Medtr2g022120, Medtr8g445730, Medtr5g041040, Medtr3g118520, Medtr5g055680, Medtr2g103150, Medtr6g061130, Medtr6g016870,
Medtr3g023870, Medtr3g099350, Medtr7g092580, Medtr1279s0010, Medtr5g030070, Medtr1529s0010, Medtr6g463780, Medtr1399s0010, Medtr8g021225, Medtr1g039380, Medtr8g011590, Medtr7g105710, Medtr3g094990, Medtr4g094428, Medtr1g090723, Medtr7g068700, Medtr8g100105, Medtr2g020360, Medtr7g087900, Medtr1g026590, Medtr4g104640, Medtr3g068990, Medtr2g017540, Medtr1g081425, Medtr5g014330,
Medtr8g006800, Medtr4g024890, Medtr1g113050, Medtr8g080930, Medtr7g050780, Medtr5g016480, Medtr4g046090, Medtr2g044600, Medtr2g058670, Medtr8g465870, Medtr5g091230, Medtr5g024960, Medtr7g056237, Medtr2g073570, Medtr2g029340, Medtr4g086830, Medtr2g031910, Medtr3g464170, Medtr2g072450, Medtr1g083790, Medtr0139s0020, Medtr2g018990, Medtr3g452790, Medtr3g091650, Medtr1g053970,
Medtr2g089470, Medtr1g093280, Medtr3g118200, Medtr2g042470, Medtr1g054465, Medtr5g076220, Medtr6g072100, Medtr8g074780, Medtr1g009610, Medtr1g092680, Medtr4g052920, Medtr3g007710, Medtr3g079980, Medtr7g051870, Medtr4g105550, Medtr4g037575, Medtr7g117410, Medtr5g014220, Medtr1g094730, Medtr7g090730, Medtr8g017060, Medtr4g096870, Medtr3g018660, Medtr7g093150, Medtr2g081360,
Medtr2g041190, Medtr3g083620, Medtr8g088110, Medtr4g054960, Medtr0083s0120, Medtr7g083130, Medtr4g098700, Medtr6g071100, Medtr1g054660, Medtr7g094350, Medtr2g005500, Medtr4g086220, Medtr5g076590, Medtr4g077190, Medtr3g103310, Medtr1g103450, Medtr0027s0180, Medtr6g025760, Medtr7g105250, Medtr1g070190, Medtr3g107810, Medtr1g069945, Medtr5g008670, Medtr5g010140, Medtr3g107510,
Medtr4g126200, Medtr3g104790, Medtr2g084630, Medtr2g461200, Medtr4g008090, Medtr2g014680, Medtr7g080380, Medtr0170s0030, Medtr3g107490, Medtr7g073110, Medtr2g073180, Medtr1g046830, Medtr4g013265, Medtr1g106700, Medtr6g016430, Medtr6g471100, Medtr7g079290, Medtr8g062130, Medtr8g007020, Medtr3g104430, Medtr4g050170, Medtr0092s0100, Medtr3g449390, Medtr2g076330, Medtr4g075680,
Medtr3g117010, Medtr8g014030, Medtr2g449760, Medtr1123s0010, Medtr8g061995, Medtr4g053360, Medtr3g011570, Medtr1g019510, Medtr6g024105, Medtr4g074140, Medtr1g047060, Medtr1g095360, Medtr8g022820, Medtr7g096630, Medtr5g032930, Medtr4g021037, Medtr2g100000, Medtr4g068930, Medtr5g013900, Medtr1g007640, Medtr1g027950, Medtr1g061190, Medtr1g099390, Medtr1g105710, Medtr2g010120,
Medtr4g089170, Medtr6g090380, Medtr5g007340, Medtr4g127440, Medtr2g064440, Medtr3g108240, Medtr1g098250, Medtr8g078870, Medtr6g035100, Medtr5g015350, Medtr7g084370, Medtr8g014740, Medtr8g092080, Medtr2g072860, Medtr7g017170, Medtr1101s0010, Medtr7g103610, Medtr7g022050, Medtr8g098695, Medtr4g131850, Medtr3g081240, Medtr1g014110, Medtr1g081440, Medtr4g009620, Medtr4g006560,
Medtr7g059225, Medtr7g104790, Medtr1g007630, Medtr5g016560, Medtr4g099300, Medtr3g102790, Medtr8g064820, Medtr7g056290, Medtr5g064150, Medtr8g086080, Medtr5g062800, Medtr7g096120, Medtr3g040260, Medtr5g034230, Medtr4g016000, Medtr8g018280, Medtr3g108270, Medtr7g013370, Medtr5g056500, Medtr7g078470, Medtr5g022620, Medtr1g040560, Medtr7g102980, Medtr3g116430, Medtr5g004570,
Medtr2g008410, Medtr3g095260, Medtr3g065930, Medtr2g096940, Medtr4g073700, Medtr8g096190, Medtr5g069690, Medtr8g093950, Medtr5g007880, Medtr1g100607, Medtr5g022210, Medtr8g099725, Medtr5g068940, Medtr1g090100, Medtr2g104770, Medtr8g077000, Medtr2g005110, Medtr5g077770, Medtr3g092270, Medtr5g007750, Medtr1g031590, Medtr0078s0060, Medtr2g039903, Medtr2g095340, Medtr5g080590,
Medtr2g088020, Medtr4g033085, Medtr3g101680, Medtr8g465970, Medtr4g033265, Medtr1g100385, Medtr3g009360, Medtr7g098890, Medtr4g095720, Medtr1g108550, Medtr1065s0010, Medtr1g090520, Medtr6g059330, Medtr8g023320, Medtr1g047160, Medtr2g098015, Medtr5g078670, Medtr7g104760, Medtr0339s0020, Medtr5g026910, Medtr4g103390, Medtr1728s0010, Medtr3g078780, Medtr4g072790, Medtr4g125600,
Medtr7g105700, Medtr7g056403, Medtr3g090920, Medtr4g087690, Medtr8g018140, Medtr8g040043, Medtr5g033260, Medtr3g108460, Medtr5g080800, Medtr7g016450, Medtr7g084360, Medtr4g116890, Medtr7g066220, Medtr3g105960, Medtr1g095940, Medtr1g100375, Medtr5g095390, Medtr1g069195, Medtr2g076340, Medtr0155s0050, Medtr4g092590, Medtr8g017590, Medtr8g017440, Medtr8g023140, Medtr7g026120,
Medtr3g074670, Medtr8g089670, Medtr1g096890, Medtr6g069200, Medtr8g040050, Medtr4g121940, Medtr6g033910, Medtr8g040390, Medtr3g099950, Medtr4g112340, Medtr5g055650, Medtr8g096840, Medtr8g013930, Medtr4g069680, Medtr5g004630, Medtr1g076210, Medtr7g029655, Medtr5g088780, Medtr2g072850, Medtr2g083920, Medtr5g067980, Medtr6g051405, Medtr6g072160, Medtr2g086830, Medtr7g093170,
Medtr4g061843, Medtr5g021030, Medtr3g073390, Medtr2g087400, Medtr2g086780, Medtr1g089280, Medtr3g060260, Medtr4g108810, Medtr7g059395, Medtr1g054525, Medtr1g072140, Medtr8g036235, Medtr4g120720, Medtr3g031740, Medtr0722s0020, Medtr7g096730, Medtr6g053980, Medtr1g009210, Medtr7g108500, Medtr8g018690, Medtr5g071570, Medtr8g042780, Medtr8g063810, Medtr5g091830, Medtr2g435740,
Medtr5g043790, Medtr5g019420, Medtr5g023960, Medtr7g026215, Medtr1082s0020, Medtr4g117610, Medtr1g078420, Medtr8g012200, Medtr1g015850, Medtr5g054910, Medtr6g027670, Medtr2g102283, Medtr1g105515, Medtr4g017250, Medtr3g101010, Medtr4g123460, Medtr3g467550, Medtr4g126260, Medtr0754s0020, Medtr1g026470, Medtr7g079310, Medtr2g104790, Medtr4g020460, Medtr5g006660, Medtr4g132910,
Medtr3g077200, Medtr6g464870, Medtr4g077947, Medtr6g083270, Medtr0286s0010, Medtr4g092050, Medtr0014s0350, Medtr3g082170, Medtr1g051155, Medtr3g096320, Medtr8g092950, Medtr4g092910, Medtr7g117890, Medtr7g070740, Medtr4g033230, Medtr1g471070, Medtr4g011920, Medtr5g076800, Medtr1g029010, Medtr7g104785, Medtr1g012980, Medtr1g107525, Medtr3g105595, Medtr2g007400, Medtr1g116790,
Medtr8g070010, Medtr1g013560, Medtr2g081370, Medtr3g464310, Medtr7g094100, Medtr2g022560, Medtr2g461970, Medtr8g442660, Medtr4g025930, Medtr4g014480, Medtr1g027460, Medtr1g017940, Medtr5g057460, Medtr2g032050, Medtr4g117980, Medtr0563s0010, Medtr5g010910, Medtr8g101990, Medtr7g070240, Medtr3g100380, Medtr4g124770, Medtr1g048820, Medtr4g097540, Medtr6g039370, Medtr4g093845,
Medtr3g117140, Medtr4g098990, Medtr1g013350, Medtr7g096720, Medtr2g008290, Medtr8g099045, Medtr4g025710, Medtr7g090160, Medtr4g021535, Medtr4g087240, Medtr2g047070, Medtr6g016670, Medtr4g078240, Medtr6g046600, Medtr2152s0010, Medtr3g109010, Medtr1g021280, Medtr8g014600, Medtr7g016030, Medtr7g407040, Medtr3g072930, Medtr5g073270, Medtr6g079450, Medtr2g045440, Medtr5g009630,
Medtr5g024990, Medtr2g035430, Medtr3g054330, Medtr4g127770, Medtr2g089020, Medtr0023s0260, Medtr3g093790, Medtr2g036320, Medtr8g010750, Medtr5g088210, Medtr8g032250, Medtr4g036980, Medtr3g088745, Medtr8g465860, Medtr7g028482, Medtr6g088745, Medtr6g024205, Medtr2g009810, Medtr6g071675, Medtr1012s0010, Medtr4g054580, Medtr2g007330, Medtr2g030020, Medtr4g032300, Medtr2g040350,
Medtr8g094790, Medtr5g095190, Medtr5g079730, Medtr1g079890, Medtr2g081870, Medtr4g029500, Medtr2g101990, Medtr7g108730, Medtr1g038885, Medtr2g068990, Medtr3g100600, Medtr1g034000, Medtr3g101850, Medtr3g096300, Medtr8g021330, Medtr8g464200, Medtr6g084900, Medtr6g012960, Medtr4g127690, Medtr5g015170, Medtr3g085850, Medtr2g040580, Medtr1g113000, Medtr8g017620, Medtr4g115610,
Medtr0053s0020, Medtr3g071890, Medtr2g041450, Medtr3g088495, Medtr5g042620, Medtr3g097290, Medtr2g049990, Medtr5g013980, Medtr3g030480, Medtr7g104915, Medtr4g107210, Medtr8g058330, Medtr7g106850, Medtr0073s0020, Medtr8g104320, Medtr3g110198, Medtr1g111180, Medtr3g083980, Medtr4g033170, Medtr8g031380, Medtr7g097230, Medtr8g027785, Medtr2g015875, Medtr3g117530, Medtr5g053540,
Medtr5g065270, Medtr2g099890, Medtr7g017130, Medtr8g465110, Medtr3g077910, Medtr3g116440, Medtr5g091975, Medtr3g088650, Medtr2g449830, Medtr8g097290, Medtr1856s0010, Medtr3g106930, Medtr3g108490, Medtr7g090340, Medtr3g080240, Medtr2g039687, Medtr3g101410, Medtr1g050462, Medtr6g007897, Medtr4g105020, Medtr0105s0070, Medtr4g061240, Medtr8g071180, Medtr8g065990, Medtr5g015470,
Medtr4g006290, Medtr5g045990, Medtr8g104330, Medtr3g061400, Medtr7g115470, Medtr2g104930, Medtr3g051230, Medtr8g106140, Medtr1g104820, Medtr1g012360, Medtr0020s0020, Medtr7g018110, Medtr3g072180, Medtr7g066010, Medtr1g087330, Medtr8g070580, Medtr6g034680, Medtr5g083540, Medtr5g010060, Medtr6g088740, Medtr3g058970, Medtr4g095075, Medtr2g029815, Medtr8g089260, Medtr0014s0250,
Medtr0237s0020, Medtr4g070430, Medtr1g060720, Medtr5g083050, Medtr2g094740, Medtr6g048050, Medtr4g026500, Medtr5g007670, Medtr5g057690, Medtr8g015860, Medtr1g081710, Medtr4g104830, Medtr8g103730, Medtr3g450670, Medtr7g038990, Medtr2g070380, Medtr7g111450, Medtr7g079180, Medtr1g053160, Medtr4g052930, Medtr8g085940, Medtr1g102335, Medtr4g049830, Medtr1g070050, Medtr6g027390,
Medtr8g106840, Medtr6g059930, Medtr8g056190, Medtr8g039980, Medtr3g107730, Medtr2g073240, Medtr0797s0020, Medtr5g077245, Medtr7g056233, Medtr2g095290, Medtr0021s0270, Medtr7g092620, Medtr8g106560, Medtr1g043830, Medtr3g007490, Medtr5g096850, Medtr6g461650, Medtr0087s0040, Medtr2g035740, Medtr3g021205, Medtr3g098310, Medtr3g110172, Medtr1g019120, Medtr8g071300, Medtr4g019990,
Medtr1g062670, Medtr4g027245, Medtr2g042460, Medtr1055s0010, Medtr6g090520, Medtr4g094060, Medtr5g057020, Medtr1g053270, Medtr1g075260, Medtr3g077990, Medtr6g009610, Medtr7g010650, Medtr6g488040, Medtr8g037810, Medtr1g102030, Medtr1g081660, Medtr2g090095, Medtr1g037340, Medtr7g118040

Regulon: Medtr1g043430 targets
